Organism: Sphingomonas ginsenosidivorax. Proteins placed by automatic annotation (unreviewed entries).

Sub-pathway: heme O from protoheme
Step 1 of 1: heme o synthase (EC 2.5.1.141). Genes: ctaB (FSB78_14700, A0A5C6UH20)
  heme b + (2E,6E)-farnesyl diphosphate + H2O = Fe(II)-heme o + diphosphate [RHEA:28070]

Pathway: heme O biosynthesis (porphyrin-containing compound metabolism) in Sphingomonas ginsenosidivorax.
